CTP biosynthesis via de novo pathway in Microbacterium lemovicicum

Class: Pyrimidine metabolism. Proteins placed by automatic annotation (unreviewed entries).

Sub-pathway: UDP from UMP (UMPK route)
Step 1 of 1: UMP kinase (EC 2.7.4.22). Genes: pyrH (CVS47_01633, A0A3Q9IYA4)
  UMP + ATP = UDP + ADP [RHEA:24400]

Sub-pathway: CTP from UDP
Step 2 of 2: CTP synthase (glutamine hydrolyzing) (EC 6.3.4.2). Genes: pyrG (CVS47_01120, A0A3Q9IZA9)
  UTP + L-glutamine + ATP + H2O = CTP + L-glutamate + ADP + phosphate + 2 H(+) [RHEA:26426]
  L-glutamine + H2O = L-glutamate + NH4(+) [RHEA:15889]
  UTP + NH4(+) + ATP = CTP + ADP + phosphate + 2 H(+) [RHEA:16597]
